Pathway: Biotin metabolism - Acinetobacter proteolyticus
KEGG pathway aprl00780
Organism: Acinetobacter proteolyticus (Prokaryotes > Bacteria > other Gammaproteobacteria > Acinetobacter)
The steps and any description are KEGG's general ones. This genome's genes are matched to them by orthology.
Only part of this genome's gene assignments is listed here.
Class: Metabolism > Metabolism of cofactors and vitamins

Pimeloyl-ACP biosynthesis, BioC-BioH pathway, malonyl-ACP => pimeloyl-ACP (module M00572, partly present):
1. Malonyl-[acyl-carrier protein] => Malonyl-[acp] methyl ester. Reaction R09543.
2. Malonyl-[acp] methyl ester => 3-Ketoglutaryl-[acp] methyl ester. Malonyl-[acp] methyl ester + Malonyl-[acyl-carrier protein] <=> 3-Ketoglutaryl-[acp] methyl ester + CO2 + Acyl-carrier protein (R10115, EC 2.3.1.179, 2.3.1.41). Catalysed by 3-oxoacyl-[acyl-carrier-protein] synthase I: PY247_02225, PY247_10840; 3-oxoacyl-[acyl-carrier-protein] synthase II: PY247_02210.
3. 3-Ketoglutaryl-[acp] methyl ester => 3-Hydroxyglutaryl-[acp] methyl ester. 3-Ketoglutaryl-[acp] methyl ester + NADPH + H+ <=> 3-Hydroxyglutaryl-[acp] methyl ester + NADP+ (R10116, EC 1.1.1.100). Catalysed by 3-oxoacyl-[acyl-carrier protein] reductase: PY247_02215, PY247_03090, PY247_05810, fabG (PY247_10240), PY247_12080, PY247_19115.
4. 3-Hydroxyglutaryl-[acp] methyl ester => Enoylglutaryl-[acp] methyl ester. 3-Hydroxyglutaryl-[acp] methyl ester <=> Enoylglutaryl-[acp] methyl ester + H2O (R10117, EC 4.2.1.59). Catalysed by 3-hydroxyacyl-[acyl-carrier-protein] dehydratase: fabZ (PY247_17415).
5. Enoylglutaryl-[acp] methyl ester => Glutaryl-[acp] methyl ester. Reaction R10118.
6. Glutaryl-[acp] methyl ester => 3-Ketopimeloyl-[acp] methyl ester. Glutaryl-[acp] methyl ester + Malonyl-[acyl-carrier protein] <=> 3-Ketopimeloyl-[acp] methyl ester + CO2 + Acyl-carrier protein (R10119, EC 2.3.1.179, 2.3.1.41). Catalysed by 3-oxoacyl-[acyl-carrier-protein] synthase I: PY247_02225, PY247_10840; 3-oxoacyl-[acyl-carrier-protein] synthase II: PY247_02210.
7. 3-Ketopimeloyl-[acp] methyl ester => 3-Hydroxypimeloyl-[acp] methyl ester. 3-Ketopimeloyl-[acp] methyl ester + NADPH + H+ <=> 3-Hydroxypimeloyl-[acp] methyl ester + NADP+ (R10120, EC 1.1.1.100). Catalysed by 3-oxoacyl-[acyl-carrier protein] reductase: PY247_02215, PY247_03090, PY247_05810, fabG, PY247_12080, PY247_19115.
8. 3-Hydroxypimeloyl-[acp] methyl ester => Enoylpimeloyl-[acp] methyl ester. 3-Hydroxypimeloyl-[acp] methyl ester <=> Enoylpimeloyl-[acp] methyl ester + H2O (R10121, EC 4.2.1.59). Catalysed by 3-hydroxyacyl-[acyl-carrier-protein] dehydratase: fabZ.
9. Enoylpimeloyl-[acp] methyl ester => Pimeloyl-[acyl-carrier protein] methyl ester. Reaction R10122.
10. Pimeloyl-[acyl-carrier protein] methyl ester => Pimeloyl-[acyl-carrier protein]. Pimeloyl-[acyl-carrier protein] methyl ester + H2O <=> Pimeloyl-[acyl-carrier protein] + Methanol (R09725, EC 3.1.1.85). Catalysed by pimeloyl-[acyl-carrier protein] methyl ester esterase: PY247_10105.

Biotin biosynthesis, pimeloyl-ACP/CoA => biotin (module M00123, partly present):
1. Pimeloyl-[acyl-carrier protein] => 8-Amino-7-oxononanoate. Reaction R10124.
2. New starting compound: Pimeloyl-CoA => 8-Amino-7-oxononanoate. Reaction R03210.
3. 8-Amino-7-oxononanoate => 7,8-Diaminononanoate. S-Adenosyl-L-methionine + 8-Amino-7-oxononanoate <=> S-Adenosyl-4-methylthio-2-oxobutanoate + 7,8-Diaminononanoate (R03231, EC 2.6.1.62). Catalysed by adenosylmethionine---8-amino-7-oxononanoate aminotransferase: bioA (PY247_10110).
4. 7,8-Diaminononanoate => Dethiobiotin. ATP + 7,8-Diaminononanoate + CO2 <=> ADP + Orthophosphate + Dethiobiotin (R03182, EC 6.3.3.3). Catalysed by dethiobiotin synthetase: bioD (PY247_10125).
5. Dethiobiotin => Biotin. Dethiobiotin + Sulfur donor + 2 S-Adenosyl-L-methionine + 2 e- + 2 H+ <=> Biotin + 2 L-Methionine + 2 5'-Deoxyadenosine (R01078, EC 2.8.1.6). Catalysed by biotin synthase: bioB (PY247_19635).

Further reactions:
  8-Amino-7-(carboxyamino)nonanoate => Dethiobiotin. 8-Amino-7-(carboxyamino)nonanoate + ATP <=> Dethiobiotin + ADP + Orthophosphate (R12934, EC 6.3.3.3). Catalysed by dethiobiotin synthetase: bioD.
  Biotin => Biotinyl-5'-AMP. ATP + Biotin <=> Diphosphate + Biotinyl-5'-AMP (R01074, EC 6.3.4.15). Catalysed by BirA family transcriptional regulator, biotin operon repressor / biotin---[acetyl-CoA-carboxylase] ligase: PY247_10005.
  Biotinyl-5'-AMP => Holo-[carboxylase]. Biotinyl-5'-AMP + Apo-[carboxylase] <=> AMP + Holo-[carboxylase] (R05145, EC 6.3.4.15). Catalysed by BirA family transcriptional regulator, biotin operon repressor / biotin---[acetyl-CoA-carboxylase] ligase: PY247_10005.
